Xylene degradation - Rouxiella badensis subsp. acadiensis
KEGG pathway rbad00622
Organism: Rouxiella badensis subsp. acadiensis (Prokaryotes > Bacteria > Enterobacteria > Rouxiella)
Derived from the reference map by orthology, which does not show that the pathway is active here.
Class: Metabolism > Xenobiotics biodegradation and metabolism

[Benzoate degradation, benzoate => catechol / methylbenzoate => methylcatechol (module M00551, complete in this genome)]
1. Benzoate => (1R,6S)-1,6-Dihydroxycyclohexa-2,4-diene-1-carboxylate. Benzoate + NADH + H+ + Oxygen <=> (1R,6S)-1,6-Dihydroxycyclohexa-2,4-diene-1-carboxylate + NAD+ (R05621, EC 1.14.12.10). Catalysed by benzoate/toluate 1,2-dioxygenase subunit alpha: H2866_19730; benzoate/toluate 1,2-dioxygenase subunit beta: benB (H2866_19735); benzoate/toluate 1,2-dioxygenase reductase component: H2866_19740.
2. (1R,6S)-1,6-Dihydroxycyclohexa-2,4-diene-1-carboxylate => Catechol. (1R,6S)-1,6-Dihydroxycyclohexa-2,4-diene-1-carboxylate + NAD+ <=> Catechol + NADH + CO2 + H+ (R00813, EC 1.3.1.25). Catalysed by dihydroxycyclohexadiene carboxylate dehydrogenase: H2866_19745.
3. New starting compound: Toluate => cis-1,2-Dihydroxy-4-methylcyclohexa-3,5-diene-1-carboxylate. Toluate + Oxygen + NADH + H+ <=> cis-1,2-Dihydroxy-4-methylcyclohexa-3,5-diene-1-carboxylate + NAD+ (R05290, EC 1.14.12.-). Catalysed by benzoate/toluate 1,2-dioxygenase subunit alpha: H2866_19730; benzoate/toluate 1,2-dioxygenase subunit beta: benB; benzoate/toluate 1,2-dioxygenase reductase component: H2866_19740.
4. cis-1,2-Dihydroxy-4-methylcyclohexa-3,5-diene-1-carboxylate => 4-Methylcatechol. cis-1,2-Dihydroxy-4-methylcyclohexa-3,5-diene-1-carboxylate + NAD+ <=> 4-Methylcatechol + CO2 + NADH + H+ (R05292, EC 1.3.1.67). Catalysed by dihydroxycyclohexadiene carboxylate dehydrogenase: H2866_19745.
5. New starting compound: o-Toluate => 1,2-Dihydroxy-6-methylcyclohexa-3,5-dienecarboxylate. o-Toluate + Oxygen + NADH + H+ <=> 1,2-Dihydroxy-6-methylcyclohexa-3,5-dienecarboxylate + NAD+ (R05428, EC 1.14.12.-). Catalysed by benzoate/toluate 1,2-dioxygenase subunit alpha: H2866_19730; benzoate/toluate 1,2-dioxygenase subunit beta: benB; benzoate/toluate 1,2-dioxygenase reductase component: H2866_19740.
6. 1,2-Dihydroxy-6-methylcyclohexa-3,5-dienecarboxylate => 2,3-Dihydroxytoluene. 1,2-Dihydroxy-6-methylcyclohexa-3,5-dienecarboxylate + NAD+ <=> 2,3-Dihydroxytoluene + NADH + CO2 + H+ (R05314, EC 1.3.1.68). Catalysed by dihydroxycyclohexadiene carboxylate dehydrogenase: H2866_19745.
7. New starting compound: m-Methylbenzoate => 1,6-Dihydroxy-5-methylcyclohexa-2,4-dienecarboxylate. m-Methylbenzoate + NADH + Oxygen + H+ <=> 1,6-Dihydroxy-5-methylcyclohexa-2,4-dienecarboxylate + NAD+ (R05665, EC 1.14.12.-). Catalysed by benzoate/toluate 1,2-dioxygenase subunit alpha: H2866_19730; benzoate/toluate 1,2-dioxygenase subunit beta: benB; benzoate/toluate 1,2-dioxygenase reductase component: H2866_19740.
8. 1,6-Dihydroxy-5-methylcyclohexa-2,4-dienecarboxylate => 2,3-Dihydroxytoluene. 1,6-Dihydroxy-5-methylcyclohexa-2,4-dienecarboxylate + NAD+ <=> 2,3-Dihydroxytoluene + CO2 + NADH + H+ (R05309, EC 1.3.1.-). Catalysed by dihydroxycyclohexadiene carboxylate dehydrogenase: H2866_19745.

[Further reactions]
- 4-Methylbenzyl alcohol => p-Tolualdehyde. 4-Methylbenzyl alcohol + NAD+ <=> p-Tolualdehyde + NADH + H+ (R05282, EC 1.1.1.90). Catalysed by aryl-alcohol dehydrogenase: H2866_14060.
- 2-Methylbenzyl alcohol => 2-Methylbenzaldehyde. 2-Methylbenzyl alcohol + NAD+ <=> 2-Methylbenzaldehyde + NADH + H+ (R05348, EC 1.1.1.90). Catalysed by aryl-alcohol dehydrogenase: H2866_14060.
- 3-Methylbenzyl alcohol => 3-Methylbenzaldehyde. 3-Methylbenzyl alcohol + NAD+ <=> 3-Methylbenzaldehyde + NADH + H+ (R05347, EC 1.1.1.90). Catalysed by aryl-alcohol dehydrogenase: H2866_14060.
- 2-Hydroxy-5-methyl-cis,cis-muconate <=> 2-Oxo-5-methyl-cis-muconate (R05389, EC 5.3.2.6). Catalysed by 4-oxalocrotonate tautomerase: H2866_01075, H2866_04890, pptA (H2866_19065).
- Toluate => cis-1,2-Dihydroxy-4-methylcyclohexa-3,5-diene-1-carboxylate. Toluate + Oxygen + NADPH + H+ <=> cis-1,2-Dihydroxy-4-methylcyclohexa-3,5-diene-1-carboxylate + NADP+ (R05291, EC 1.14.12.-). Catalysed by benzoate/toluate 1,2-dioxygenase subunit alpha: H2866_19730; benzoate/toluate 1,2-dioxygenase subunit beta: benB; benzoate/toluate 1,2-dioxygenase reductase component: H2866_19740.
- cis-1,2-Dihydroxy-4-methylcyclohexa-3,5-diene-1-carboxylate => 4-Methylcatechol. cis-1,2-Dihydroxy-4-methylcyclohexa-3,5-diene-1-carboxylate + NADP+ <=> 4-Methylcatechol + CO2 + NADPH + H+ (R05293, EC 1.3.1.67). Catalysed by dihydroxycyclohexadiene carboxylate dehydrogenase: H2866_19745.

[Modules complete in this genome]
- Benzoate degradation, benzoate => catechol / methylbenzoate => methylcatechol (M00551)
